Organism: Paecilomyces variotii. Proteins placed by automatic annotation (unreviewed entries).

Member: deoxyhypusine monooxygenase (EC 1.14.99.29). Genes: LIA1 (C8Q69DRAFT_456924, A0A443I197)
  [eIF5A protein]-deoxyhypusine + AH2 + O2 = [eIF5A protein]-hypusine + A + H2O [RHEA:14101]

Pathway: eIF5A hypusination (protein modification) in Paecilomyces variotii.
